Cationic antimicrobial peptide (CAMP) resistance - Paracidovorax citrulli
KEGG pathway aav01503
Organism: Paracidovorax citrulli (Prokaryotes > Bacteria > Betaproteobacteria > Paracidovorax)
Derived from the reference map by orthology, which does not show that the pathway is active here.
Class: Human Diseases > Drug resistance: antimicrobial

Interactions and regulation (reference wiring, genes placed by orthology)
Aave_0389 [acrA]/Aave_2112 [acrA]/Aave_4663 [acrA] binds Aave_0388 [acrB]/Aave_2111 [acrB]/Aave_4664 [acrB].
The complex of Aave_0389 [acrA]/Aave_2112 [acrA]/Aave_4663 [acrA] + Aave_0388 [acrB]/Aave_2111 [acrB]/Aave_4664 [acrB] binds Aave_2818 [tolC].
Aave_1835 [lpxA] activates KDO2-lipid A.

Genes
Aave_2193: sulfatase [K03760; EC 2.7.8.43]
Aave_1305: N-acetylmuramoyl-L-alanine amidase [K01448; EC 3.5.1.28]
Aave_1192: protease Do [K04771; EC 3.4.21.107]
Aave_3965: protease Do [K04771; EC 3.4.21.107]
Aave_0416: DSBA oxidoreductase [K03673; EC 1.8.4.15]
Aave_2317: Peptidylprolyl isomerase [K03767; EC 5.2.1.8]
Aave_0389: efflux transporter, RND family, MFP subunit [K03585]
Aave_2112: efflux transporter, RND family, MFP subunit [K03585]
Aave_4663: efflux transporter, RND family, MFP subunit [K03585]
Aave_0388: transporter, hydrophobe/amphiphile efflux-1 (HAE1) family [K18138]
Aave_2111: transporter, hydrophobe/amphiphile efflux-1 (HAE1) family [K18138]
Aave_4664: acriflavin resistance protein [K18138]
Aave_2818: type I secretion outer membrane protein, TolC family [K12340]
Aave_1835: acyl-[acyl-carrier-protein]--UDP-N-acetylglucosamine O-acyltransferase [K00677; EC 2.3.1.129]
